Menaquinone biosynthesis in Lentzea jiangxiensis

Class: Quinol/quinone metabolism. Proteins placed by automatic annotation (unreviewed entries).

Sub-pathway: menaquinol from 1,4-dihydroxy-2-naphthoate
Step 1 of 2: 1,4-dihydroxy-2-naphthoate polyprenyltransferase (EC 2.5.1.74). Genes: menA (SAMN05421507_101131, A0A1H0DVD1)
  an all-trans-polyprenyl diphosphate + 1,4-dihydroxy-2-naphthoate + H(+) = a 2-demethylmenaquinol + CO2 + diphosphate [RHEA:26478]
Step 2 of 2: demethylmenaquinone methyltransferase (EC 2.1.1.163). Genes: menG (SAMN05421507_101152, A0A1H0DXJ4)
  a 2-demethylmenaquinol + S-adenosyl-L-methionine = a menaquinol + S-adenosyl-L-homocysteine + H(+) [RHEA:42640]

Not placed at a step:
Member: o-succinylbenzoate synthase (EC 4.2.1.113). Genes: menC (SAMN05421507_104212, A0A1H0N2D8)
  (1R,6R)-6-hydroxy-2-succinyl-cyclohexa-2,4-diene-1-carboxylate = 2-succinylbenzoate + H2O [RHEA:10196]
Member: 2-succinyl-5-enolpyruvyl-6-hydroxy-3-cyclohexene-1-carboxylic-acid synthase (EC 2.2.1.9). Genes: menD (SAMN05421507_101135, A0A1H0DVW9)
  isochorismate + 2-oxoglutarate + H(+) = 5-enolpyruvoyl-6-hydroxy-2-succinyl-cyclohex-3-ene-1-carboxylate + CO2 [RHEA:25593]
Member: 1,4-dihydroxy-2-naphthoyl-CoA synthase (EC 4.1.3.36). Genes: menB (SAMN05421507_101134, A0A1H0DW13)
  2-succinylbenzoyl-CoA + H(+) = 1,4-dihydroxy-2-naphthoyl-CoA + H2O [RHEA:26562]
Other members. Genes: SAMN05421507_103223 (A0A1H0L869)
